Organism: Arabidopsis thaliana
Source: MapMan bin assignment (PLAZA 5.0)

Genes assigned to this bin (1):
- UNE5 (thioredoxin family protein)

MapMan bin: Protein modification > cysteine disulfide formation > endoplasmic reticulum > protein disulfide isomerase (PDI-S)
Identifier: 18.12.1.6
Parent bin: Protein modification > cysteine disulfide formation > endoplasmic reticulum
